Organism: Hylia prasina. Proteins placed by automatic annotation (unreviewed entries).

Member: hyaluronan synthase (EC 2.4.1.212). Genes: Has2 (HYLPRA_R07121, A0A7K5W3T1)
  [hyaluronan](n) + UDP-N-acetyl-alpha-D-glucosamine = N-acetyl-beta-D-glucosaminyl-(1->4)-[hyaluronan](n) + UDP + H(+) [RHEA:20465]
  N-acetyl-beta-D-glucosaminyl-(1->4)-[hyaluronan](n) + UDP-alpha-D-glucuronate = [hyaluronan](n+1) + UDP + H(+) [RHEA:12528]

Pathway: hyaluronan biosynthesis (glycan biosynthesis) in Hylia prasina.
